Pathway: Pentose and glucuronate interconversions - Allomicrovenator marinus
KEGG pathway bbae00040
Organism: Allomicrovenator marinus (Prokaryotes > Bacteria > Deltaproteobacteria > Allomicrovenator)
Derived from the reference map by orthology, which does not show that the pathway is active here.
Class: Metabolism > Carbohydrate metabolism

## Reactions
- UDP-glucose <=> UDP-glucuronate. UDP-glucose + H2O + 2 NAD+ <=> UDP-glucuronate + 2 NADH + 2 H+ (R00286, EC 1.1.1.22). Catalysed by UDPglucose 6-dehydrogenase: FRD01_11205.
- D-Glucuronate <=> L-Gulonate. L-Gulonate + NADP+ <=> D-Glucuronate + NADPH + H+ (R01481, EC 1.1.1.2). Catalysed by alcohol dehydrogenase (NADP+): FRD01_19715.
- D-Glucose 1-phosphate => UDP-glucose. UTP + D-Glucose 1-phosphate <=> Diphosphate + UDP-glucose (R00289, EC 2.7.7.9). Catalysed by UTP--glucose-1-phosphate uridylyltransferase: galU (FRD01_05110).
- Pectate => 4-(4-Deoxy-alpha-D-gluc-4-enuronosyl)-D-galacturonate. Pectate <=> 4-(4-Deoxy-alpha-D-gluc-4-enuronosyl)-D-galacturonate + Pectate (R02361, EC 4.2.2.2). Catalysed by pectate lyase: FRD01_22785.
- D-Ribulose 5-phosphate <=> D-Xylulose 5-phosphate (R01529, EC 5.1.3.1). Catalysed by ribulose-phosphate 3-epimerase: rpe (FRD01_07985).
- D-Ribulose 1-phosphate <=> Glycerone phosphate + Glycolaldehyde (R12696, EC 4.1.2.17). Catalysed by L-fuculose-phosphate aldolase: FRD01_01660.
